UMP biosynthesis via salvage pathway in Cryptosporangium aurantiacum

Class: Pyrimidine metabolism. Proteins placed by automatic annotation (unreviewed entries).

Sub-pathway: UMP from uracil
Step 1 of 1: uracil phosphoribosyltransferase (EC 2.4.2.9). Genes: upp (SAMN05443668_11239, A0A1M7RGK0)
  UMP + diphosphate = 5-phospho-alpha-D-ribose 1-diphosphate + uracil [RHEA:13017]
